Thiamine metabolism - Fulvivirga lutea
KEGG pathway fuv00730
Organism: Fulvivirga lutea (Prokaryotes > Bacteria > Bacteroidota > Fulvivirga)
Projected from a reference pathway through KEGG orthologs, so not all of it need apply to this organism.
Class: Metabolism > Metabolism of cofactors and vitamins

[Reactions]
* Thiamin monophosphate => Thiamin diphosphate. ATP + Thiamin monophosphate <=> ADP + Thiamin diphosphate (R00617, EC 2.7.4.16). Catalysed by thiamine-monophosphate kinase: thiL (JR347_17220).
* Thiamin monophosphate => Thiamine. Thiamin monophosphate + H2O <=> Thiamine + Orthophosphate (R02135, EC 3.1.3.100). Catalysed by ribosome biogenesis GTPase / thiamine phosphate phosphatase: rsgA (JR347_00945), rsgA (JR347_13925).
* Thiamin diphosphate => Thiamin monophosphate. Thiamin diphosphate + H2O <=> Thiamin monophosphate + Orthophosphate (R00615, EC 3.6.1.-). Catalysed by ribosome biogenesis GTPase / thiamine phosphate phosphatase: rsgA.
* Thiamin diphosphate => Thiamin triphosphate. Thiamin diphosphate + ADP <=> Thiamin triphosphate + AMP (R11319, EC 2.7.4.3). Catalysed by adenylate kinase: JR347_00240.
* D-Glyceraldehyde 3-phosphate + Pyruvate => 1-Deoxy-D-xylulose 5-phosphate. Pyruvate + D-Glyceraldehyde 3-phosphate <=> 1-Deoxy-D-xylulose 5-phosphate + CO2 (R05636, EC 2.2.1.7). Catalysed by 1-deoxy-D-xylulose-5-phosphate synthase: JR347_03150.
* [Enzyme]-cysteine + L-Cysteine => [Enzyme]-S-sulfanylcysteine. [Enzyme]-cysteine + L-Cysteine <=> [Enzyme]-S-sulfanylcysteine + L-Alanine (R07460, EC 2.8.1.7). Catalysed by cysteine desulfurase: JR347_04605.
